A KEGG organism pathway
Organism: Streptomyces rochei (Prokaryotes > Bacteria > Actinomycetota > Streptomyces)
Genes are placed on KEGG's reference pathway by orthology. The organism may not use every step.

Reactions
Aminofructose 6-phosphate => Iminoerythrose 4-phosphate. Aminofructose 6-phosphate + D-Ribose 5-phosphate <=> Iminoerythrose 4-phosphate + Sedoheptulose 7-phosphate (R06590, EC 2.2.1.1). Catalysed by transketolase: SRO_1162, SRO_1163, SRO_1273, SRO_1401, SRO_5545.

This pathway is Biosynthesis of ansamycins - Streptomyces rochei.
KEGG pathway srj01051
Class: Metabolism > Metabolism of terpenoids and polyketides
